Glycine biosynthesis in Desulfurispirillum indicum S5

Class: Amino-acid biosynthesis. Proteins placed by automatic annotation (unreviewed entries).

Sub-pathway: glycine from L-serine
Step 1 of 1: glycine hydroxymethyltransferase (EC 2.1.2.1). Genes: glyA (Selin_1095, E6W3W2)
  (6R)-5,10-methylene-5,6,7,8-tetrahydrofolate + glycine + H2O = (6S)-5,6,7,8-tetrahydrofolate + L-serine [RHEA:15481]
